A KEGG organism pathway
Organism: Pandoraea sputorum (Prokaryotes > Bacteria > Betaproteobacteria > Pandoraea)
Genes are placed on KEGG's reference pathway by orthology. The organism may not use every step.
Only part of this genome's gene assignments is listed here.

Interactions and regulation (reference wiring, genes placed by orthology)
* Key: -> activation, -| inhibition, => induced expression, =| repressed expression, --- binding, -+- dissociation, ..> indirect effect, -/- lost interaction, ... state change.
* NA29_04535 [ampC] -| beta-Lactam antibiotics
* beta-Lactam antibiotics -| NA29_07940 [mrcA]; the complex of NA29_23375 [mexY] + NA29_09945 [acrA] + NA29_00505 [tolC]/NA29_17845 [oprM]
* beta-Lactam antibiotics -> NA29_05595 [ampG] (indirect effect)
* NA29_05595 [ampG] -> NA29_24970 [nagZ] (indirect effect)
* NA29_23685 [blaOXA-62] -| beta-Lactam antibiotics

Genes
* NA29_24970: beta-N-acetylhexosaminidase [K01207; EC 3.2.1.52]
* NA29_04535: beta-lactamase class C [K01467; EC 3.5.2.6]
* NA29_09945: efflux transporter periplasmic adaptor subunit [K03585]
* NA29_07940: penicillin-binding protein [K05366; EC 2.4.99.28, 3.4.16.4]
* NA29_05595: MFS transporter, PAT family, beta-lactamase induction signal transducer AmpG [K08218]
* NA29_00505: hypothetical protein [K12340]
* NA29_23375: multidrug efflux pump [K18095]
* NA29_17845: MarR family transcriptional regulator [K18139]
* NA29_23685: beta-lactamase class D OXA-62 [K19211; EC 3.5.2.6]

This pathway is beta-Lactam resistance - Pandoraea sputorum.
KEGG pathway pspu01501
Class: Human Diseases > Drug resistance: antimicrobial

Modules complete in this genome
* Carbapenem resistance (M00851)
